Methylglyoxal degradation in Candidatus Accumulibacter adjunctus

Class: Secondary metabolite metabolism. Proteins placed by automatic annotation (unreviewed entries).

Sub-pathway: (R)-lactate from methylglyoxal
Step 1 of 2: lactoylglutathione lyase (EC 4.4.1.5). Genes: gloA (AW08_00302, A0A011PTW9)
  (R)-S-lactoylglutathione = methylglyoxal + glutathione [RHEA:19069]
Step 2 of 2: hydroxyacylglutathione hydrolase (EC 3.1.2.6). Genes: gloB (AW08_03115, A0A011NME4)
  an S-(2-hydroxyacyl)glutathione + H2O = a 2-hydroxy carboxylate + glutathione + H(+) [RHEA:21864]
